A KEGG organism pathway
Organism: Vidua macroura (Pin-tailed whydah) (Eukaryotes > Animals > Birds > Passeriformes)
The steps and any description are KEGG's general ones. This genome's genes are matched to them by orthology.
Only part of this genome's gene assignments is listed here.

Interactions and regulation (reference wiring, genes placed by orthology):
Key: -> activation, -| inhibition, => induced expression, =| repressed expression, --- binding, -+- dissociation, ..> indirect effect, -/- lost interaction, ... state change.
RAC1 -> PIK3CB group (PIK3CB, PIK3CA, PIK3CD, PIK3R3, PIK3R2, PIK3R1)
PIK3CB group -> AKT3/AKT1 (indirect effect)
AKT3/AKT1 -> NFKB1/128820950 [RELA] (indirect effect)
NFKB1/128820950 [RELA] => 128820105 [IL1B]; IL6; IL12B/128805905 [IL12B]; 128806633 [IL8]; 128817334 [CCL5]; 128817250 [CCL4]
MYD88 -> FADD; IRAK4
IRAK4 -> TRAF6
TRAF6 -> MAP3K7; IRF5
MAP3K7 -> IKBKB; MAP2K3/MAP2K6; MAP2K4 (phosphorylation)
IKBKB phosphorylates NFKBIA
NFKBIA -| NFKB1/128820950 [RELA]
MAP2K4 phosphorylates MAPK10/MAPK8/MAPK9
MAPK10/MAPK8/MAPK9 phosphorylates FOS/JUN
FOS/JUN => 128820105 [IL1B]; IL6; IL12B/128805905 [IL12B]; 128806633 [IL8]; 128817334 [CCL5]; 128817250 [CCL4]
MAP2K3/MAP2K6 phosphorylates MAPK12 group (MAPK12, MAPK11, MAPK14, MAPK13)
MAPK12 group -> FOS/JUN
IRF5 => 128820105 [IL1B]; IL6; IL12B/128805905 [IL12B]; 128806633 [IL8]; 128817334 [CCL5]
IRF5 is linked to 128817250 [CCL4] (relation type not given)
the complex of MYD88 + TIRAP -> TRAF6
TAB1 --- TAB2; MAP3K7
the complex of IKBKB + CHUK -> NFKB1
MAP2K1/MAP2K2 phosphorylates MAPK1
MAPK1 -> FOS/JUN
TLR3 -> TICAM1
TICAM1 -> TRAF3; TRAF6
TRAF6 -> MAP3K7
TRAF3 -> TBK1
IRAK4 --- TRAF6
IFNAR2 -> JAK1; TYK2
TYK2 -> STAT1
JAK1 -> STAT1

Genes:
PIK3CB (128812182): phosphatidylinositol-4,5-bisphosphate 3-kinase catalytic subunit alpha/beta/delta [K00922; EC 2.7.1.153]
PIK3CA (128812445): phosphatidylinositol-4,5-bisphosphate 3-kinase catalytic subunit alpha/beta/delta [K00922; EC 2.7.1.153]
PIK3CD (128818206): phosphatidylinositol-4,5-bisphosphate 3-kinase catalytic subunit alpha/beta/delta [K00922; EC 2.7.1.153]
128820312: cathepsin K [K01371; EC 3.4.22.38]
FADD (128808727): FAS-associated death domain protein [K02373]
NFKB1 (128805927): nuclear factor NF-kappa-B p105 subunit [K02580]
PIK3R3 (128811254): phosphoinositide-3-kinase regulatory subunit alpha/beta/delta [K02649]
PIK3R2 (128819196): phosphoinositide-3-kinase regulatory subunit alpha/beta/delta [K02649]
PIK3R1 (128821768): phosphoinositide-3-kinase regulatory subunit alpha/beta/delta [K02649]
CD40 (128815762): tumor necrosis factor receptor superfamily member 5 [K03160]
TRAF3 (128809073): TNF receptor-associated factor 3 [K03174]
TRAF6 (128808984): TNF receptor-associated factor 6 [K03175; EC 2.3.2.27]
MAP2K1 (128813326): mitogen-activated protein kinase kinase 1 [K04368; EC 2.7.12.2]
MAP2K2 (128819344): mitogen-activated protein kinase kinase 2 [K04369; EC 2.7.12.2]
MAPK1 (128816202): mitogen-activated protein kinase 1/3 [K04371; EC 2.7.11.24]
FOS (128808879): proto-oncogene protein c-fos [K04379]
RAC1 (128815248): Ras-related C3 botulinum toxin substrate 1 [K04392]
TAB1 (128807151): TAK1-binding protein 1 [K04403]
TAB2 (128805364): TAK1-binding protein 2 [K04404]
MAP3K7 (128804804): mitogen-activated protein kinase kinase kinase 7 [K04427; EC 2.7.11.25]
MAP2K4 (128816928): mitogen-activated protein kinase kinase 4 [K04430; EC 2.7.12.2]
MAP2K3 (128815297): mitogen-activated protein kinase kinase 3 [K04432; EC 2.7.12.2]
MAP2K6 (128816763): mitogen-activated protein kinase kinase 6 [K04433; EC 2.7.12.2]
MAPK10 (128806485): mitogen-activated protein kinase 8/9/10 (c-Jun N-terminal kinase) [K04440; EC 2.7.11.24]
MAPK8 (128810566): mitogen-activated protein kinase 8/9/10 (c-Jun N-terminal kinase) [K04440; EC 2.7.11.24]
MAPK9 (128814666): mitogen-activated protein kinase 8/9/10 (c-Jun N-terminal kinase) [K04440; EC 2.7.11.24]
MAPK12 (128807097): p38 MAP kinase [K04441; EC 2.7.11.24]
MAPK11 (128807098): p38 MAP kinase [K04441; EC 2.7.11.24]
MAPK14 (128818712): p38 MAP kinase [K04441; EC 2.7.11.24]
MAPK13 (128818763): p38 MAP kinase [K04441; EC 2.7.11.24]
JUN (128811247): transcription factor AP-1 [K04448]
AKT3 (128804634): RAC serine/threonine-protein kinase [K04456; EC 2.7.11.1]
AKT1 (128808871): RAC serine/threonine-protein kinase [K04456; EC 2.7.11.1]
CHUK (128810722): inhibitor of nuclear factor kappa-B kinase subunit alpha [K04467; EC 2.7.11.10]
128820105: interleukin 1 beta [K04519]
MYD88 (128816264): myeloid differentiation primary response protein MyD88 [K04729]
IRAK4 (128807159): interleukin-1 receptor-associated kinase 4 [K04733; EC 2.7.11.1]
NFKBIA (128809284): NF-kappa-B inhibitor alpha [K04734]
128820950: transcription factor p65 [K04735]
IFNAR2 (128804097): interferon receptor 2 [K05131]
128806690: toll-like receptor 1 [K05398]
LY96 (128810699): lymphocyte antigen 96 [K05400]
TLR3 (128805985): toll-like receptor 3 [K05401]
TOLLIP (128808829): toll-interacting protein [K05402]
TIRAP (128817997): toll-interleukin 1 receptor (TIR) domain-containing adaptor protein [K05403]
IL6 (128803637): interleukin 6 [K05405]
TBK1 (128807389): TANK-binding kinase 1 [K05410; EC 2.7.11.10]
CD86 (128803766): CD86 antigen [K05413]
128805905: interleukin 12B [K05425]
IL12B (128815117): interleukin 12B [K05425]
TICAM1 (128819178): toll-like receptor adapter molecule 1 [K05842]
SPP1 (128806305): secreted phosphoprotein 1 [K06250]
IKBKB (128820083): inhibitor of nuclear factor kappa-B kinase subunit beta [K07209; EC 2.7.11.10]
IRF5 (128807062): interferon regulatory factor 5 [K09446]
128806633: interleukin-8-like [K10030]
JAK1 (128811648): Janus kinase 1 [K11217; EC 2.7.10.2]
TYK2 (128821346): non-receptor tyrosine-protein kinase TYK2 [K11219; EC 2.7.10.2]
STAT1 (128810227): signal transducer and activator of transcription 1 [K11220]
128817334: C-C motif chemokine 5 [K12499]
128817250: C-C motif chemokine 4 [K12964]

The pathway described above: Toll-like receptor signaling pathway - Vidua macroura (Pin-tailed whydah)
KEGG pathway vmc04620
Class: Organismal Systems > Immune system
